Subunit: RPL11
Organism: Homo sapiens

Predicted complexes listed under this subunit:
1. PRDM15, RPL11 [hu.MAP3]
2. PRDM15, RPL11, MDM2 [hu.MAP3]
3. PRDM15, RPL11, MDM2, SURF2 [hu.MAP3]
4. TOP1, RPL11, SURF2, C5orf22, RIOX2, RBM14 [hu.MAP2]
5. RPL7, RPL4, PPP1CC, RBM34, RRP1, RPL11, WDR74, MAK16, RPF1 [Compleat, NetworkBlast]
6. RPL7, RPL4, RBM34, RRP1, RPL11, EWSR1, WDR74, NOC3L, MAK16, RPF1 [Compleat, NetworkBlast]